Carbon metabolism in Yarrowia lipolytica CLIB122 (part 1 of 2)
Subsystem of eciYali (ecModels, model), a genome-scale metabolic model of Yarrowia lipolytica CLIB122. It holds 223 reactions and 91 genes.

1. acetyl-CoA synthetase (No1)
   acetate [mitochondrion] + ATP [mitochondrion] + CoA [mitochondrion] + 2.9551e-08 prot_Q6C2Q5 [cytoplasm] → acetyl-CoA [mitochondrion] + AMP [mitochondrion] + diphosphate [mitochondrion]
   Genes: YALI0F05962g

2. acetyl-CoA C-acetyltransferase (No1)
   2 acetyl-CoA [mitochondrion] + 3.0864e-07 prot_Q6L8K7 [cytoplasm] → acetoacetyl-CoA [mitochondrion] + CoA [mitochondrion]
   Genes: YALI0E11099g

3. citrate synthase (No1)
   acetyl-CoA [mitochondrion] + H2O [mitochondrion] + oxaloacetate [mitochondrion] + 9.2902e-06 prot_Q6C793 [cytoplasm] → citrate [mitochondrion] + CoA [mitochondrion] + H+ [mitochondrion]
   Genes: YALI0E02684g

4. citrate to cis-aconitate(3-) (arm)
   citrate → pmet_y000302  (mitochondrion)
   Genes: YALI0D09361g or YALI0E14949g

5. citrate to cis-aconitate(3-) (No1)
   5.2411e-05 prot_Q6C9P6 [cytoplasm] + pmet_y000302 [mitochondrion] → cis-aconitate [mitochondrion] + H2O [mitochondrion]
   Genes: YALI0D09361g

6. cis-aconitate(3-) to isocitrate (arm)
   cis-aconitate + H2O → pmet_y000280  (mitochondrion)
   Genes: YALI0D09361g or YALI0E14949g

7. cis-aconitate(3-) to isocitrate (No1)
   pmet_y000280 [mitochondrion] + 8.4175e-05 prot_Q6C9P6 [cytoplasm] → isocitrate [mitochondrion]
   Genes: YALI0D09361g

8. isocitrate dehydrogenase (NAD+) (arm)
   isocitrate + NAD → pmet_y000658  (mitochondrion)
   Genes: YALI0D06303g or (YALI0E05137g and YALI0D06303g) or YALI0E05137g

9. isocitrate dehydrogenase (NAD+) (No1)
   pmet_y000658 [mitochondrion] + 9.2593e-06 prot_Q6CA33 [cytoplasm] → 2-oxoglutarate [mitochondrion] + CO2 [mitochondrion] + NADH [mitochondrion]
   Genes: YALI0D06303g

10. L-alanine transaminase (No1)
   2-oxoglutarate [mitochondrion] + L-alanine [mitochondrion] + 4.5612e-05 prot_Q6CA32 [cytoplasm] → L-glutamate [mitochondrion] + pyruvate [mitochondrion]
   Genes: YALI0D06325g

11. aspartate transaminase (arm)
   L-glutamate + oxaloacetate → pmet_y000217  (mitochondrion)
   Genes: YALI0B02178g or YALI0F29337g

12. aspartate transaminase (No1)
   4.8393e-07 prot_Q6CFZ7 [cytoplasm] + pmet_y000217 [mitochondrion] → 2-oxoglutarate [mitochondrion] + L-aspartate [mitochondrion]
   Genes: YALI0B02178g

13. L-erythro-4-hydroxyglutamate:2-oxoglutarate aminotransferase (arm)
   2-oxoglutarate + erythro-4-hydroxy-L-glutamic acid → pmet_y000682  (mitochondrion)
   Genes: YALI0B02178g or YALI0F29337g

14. L-erythro-4-hydroxyglutamate:2-oxoglutarate aminotransferase (No1)
   8.6266e-07 prot_Q6CFZ7 [cytoplasm] + pmet_y000682 [mitochondrion] → L-glutamate [mitochondrion] + 4-hydroxy-2-oxoglutarate [mitochondrion]
   Genes: YALI0B02178g

15. L-alanine transaminase (reversible) (No1)
   L-glutamate [mitochondrion] + pyruvate [mitochondrion] + 3.215e-05 prot_Q6CA32 [cytoplasm] → 2-oxoglutarate [mitochondrion] + L-alanine [mitochondrion]
   Genes: YALI0D06325g

16. oxoglutarate dehydrogenase (lipoamide) (No1)
   2-oxoglutarate [mitochondrion] + H+ [mitochondrion] + lipoamide [mitochondrion] + 4.2801e-07 prot_Q6C8C6 [cytoplasm] + 4.2801e-07 prot_Q6C3M8 [cytoplasm] + 4.2801e-07 prot_Q6C5L8 [cytoplasm] → CO2 [mitochondrion] + S(8)-succinyldihydrolipoamide [mitochondrion]
   Genes: YALI0E16929g and YALI0D20768g and YALI0E33517g

17. oxoglutarate dehydrogenase (dihydrolipoamide S-succinyltransferase) (No1)
   CoA [mitochondrion] + S(8)-succinyldihydrolipoamide [mitochondrion] + 3.0899e-07 prot_Q6C8C6 [cytoplasm] + 3.0899e-07 prot_Q6C3M8 [cytoplasm] + 3.0899e-07 prot_Q6C5L8 [cytoplasm] → dihydrolipoamide [mitochondrion] + succinyl-CoA [mitochondrion]
   Genes: YALI0E16929g and YALI0D20768g and YALI0E33517g

18. glycine-cleavage complex (lipoamide) (No1)
   dihydrolipoamide [mitochondrion] + NAD [mitochondrion] + 3.0899e-07 prot_Q6C340 [cytoplasm] + 3.0899e-07 prot_Q6C7J7 [cytoplasm] + 3.0899e-07 prot_Q6C8C6 [cytoplasm] + 3.0899e-07 prot_Q6CHE0 [cytoplasm] → H+ [mitochondrion] + lipoamide [mitochondrion] + NADH [mitochondrion]
   Genes: YALI0E00242g and YALI0F02849g and YALI0D20768g and YALI0A09856g

19. glycine-cleavage complex (lipoamide) (No1)
   H+ [mitochondrion] + L-glycine [mitochondrion] + lipoamide [mitochondrion] + 4.2801e-07 prot_Q6C340 [cytoplasm] + 4.2801e-07 prot_Q6C7J7 [cytoplasm] + 4.2801e-07 prot_Q6C8C6 [cytoplasm] + 4.2801e-07 prot_Q6CHE0 [cytoplasm] → CO2 [mitochondrion] + S(8)-aminomethyldihydrolipoamide [mitochondrion]
   Genes: YALI0E00242g and YALI0F02849g and YALI0D20768g and YALI0A09856g

20. glycine-cleavage system (lipoamide) (No1)
   S(8)-aminomethyldihydrolipoamide [mitochondrion] + THF [mitochondrion] + 3.0899e-07 prot_Q6C340 [cytoplasm] + 3.0899e-07 prot_Q6C7J7 [cytoplasm] + 3.0899e-07 prot_Q6C8C6 [cytoplasm] + 3.0899e-07 prot_Q6CHE0 [cytoplasm] → 5,10-methylenetetrahydrofolate [mitochondrion] + ammonium [mitochondrion] + dihydrolipoamide [mitochondrion]
   Genes: YALI0E00242g and YALI0F02849g and YALI0D20768g and YALI0A09856g

21. glycine hydroxymethyltransferase (reversible) (arm)
   5,10-methylenetetrahydrofolate + H2O + L-glycine → pmet_y000503_REV  (mitochondrion)
   Genes: YALI0D22484g or YALI0E16346g

22. glycine hydroxymethyltransferase (reversible) (No1)
   1.7581e-05 prot_Q6C859 [cytoplasm] + pmet_y000503_REV [mitochondrion] → L-serine [mitochondrion] + THF [mitochondrion]
   Genes: YALI0D22484g

23. glycine hydroxymethyltransferase (arm)
   L-serine + THF → pmet_y000503  (mitochondrion)
   Genes: YALI0D22484g or YALI0E16346g

24. glycine hydroxymethyltransferase (No1)
   1.8519e-05 prot_Q6C859 [cytoplasm] + pmet_y000503 [mitochondrion] → 5,10-methylenetetrahydrofolate [mitochondrion] + H2O [mitochondrion] + L-glycine [mitochondrion]
   Genes: YALI0D22484g

25. glycine cleavage system (No1)
   L-glycine [mitochondrion] + NAD [mitochondrion] + THF [mitochondrion] + 3.0899e-07 prot_Q6C340 [cytoplasm] + 3.0899e-07 prot_Q6C7J7 [cytoplasm] + 3.0899e-07 prot_Q6C8C6 [cytoplasm] + 3.0899e-07 prot_Q6CHE0 [cytoplasm] → 5,10-methylenetetrahydrofolate [mitochondrion] + ammonium [mitochondrion] + CO2 [mitochondrion] + NADH [mitochondrion]
   Genes: YALI0E00242g and YALI0F02849g and YALI0D20768g and YALI0A09856g

26. glycine-cleavage complex (lipoylprotein) (No1)
   H+ [mitochondrion] + L-glycine [mitochondrion] + lipoylprotein [mitochondrion] + 3.0899e-07 prot_Q6C340 [cytoplasm] + 3.0899e-07 prot_Q6C7J7 [cytoplasm] + 3.0899e-07 prot_Q6C8C6 [cytoplasm] + 3.0899e-07 prot_Q6CHE0 [cytoplasm] → CO2 [mitochondrion] + S(8)-aminomethyldihydrolipoylprotein [mitochondrion]
   Genes: YALI0E00242g and YALI0F02849g and YALI0D20768g and YALI0A09856g

27. glycine-cleavage complex (lipoylprotein) (No1)
   S(8)-aminomethyldihydrolipoylprotein [mitochondrion] + THF [mitochondrion] + 3.0899e-07 prot_Q6C340 [cytoplasm] + 3.0899e-07 prot_Q6C7J7 [cytoplasm] + 3.0899e-07 prot_Q6C8C6 [cytoplasm] + 3.0899e-07 prot_Q6CHE0 [cytoplasm] → 5,10-methylenetetrahydrofolate [mitochondrion] + ammonium [mitochondrion] + dihydrolipoylprotein [mitochondrion]
   Genes: YALI0E00242g and YALI0F02849g and YALI0D20768g and YALI0A09856g

28. glycine-cleavage complex (lipoylprotein) (No1)
   dihydrolipoylprotein [mitochondrion] + NAD [mitochondrion] + 3.0899e-07 prot_Q6C340 [cytoplasm] + 3.0899e-07 prot_Q6C7J7 [cytoplasm] + 3.0899e-07 prot_Q6C8C6 [cytoplasm] + 3.0899e-07 prot_Q6CHE0 [cytoplasm] → H+ [mitochondrion] + lipoylprotein [mitochondrion] + NADH [mitochondrion]
   Genes: YALI0E00242g and YALI0F02849g and YALI0D20768g and YALI0A09856g

29. glycine hydroxymethyltransferase (No2)
   1.8519e-05 prot_Q6C5P5 [cytoplasm] + pmet_y000503 [mitochondrion] → 5,10-methylenetetrahydrofolate [mitochondrion] + H2O [mitochondrion] + L-glycine [mitochondrion]
   Genes: YALI0E16346g

30. glycine hydroxymethyltransferase (reversible) (No2)
   1.7581e-05 prot_Q6C5P5 [cytoplasm] + pmet_y000503_REV [mitochondrion] → L-serine [mitochondrion] + THF [mitochondrion]
   Genes: YALI0E16346g

31. succinate-CoA ligase (ADP-forming) (No1)
   ADP [mitochondrion] + phosphate [mitochondrion] + succinyl-CoA [mitochondrion] + 1.382e-06 prot_Q6C4S9 [cytoplasm] + 1.382e-06 prot_Q6CA97 [cytoplasm] → ATP [mitochondrion] + CoA [mitochondrion] + succinate [mitochondrion]
   Genes: YALI0D04741g and YALI0E24013g

32. succinate dehydrogenase (ubiquinone-6) (No1)
   succinate [mitochondrion] + ubiquinone-6 [mitochondrion] + 1.6633e-06 prot_Q6C450 [cytoplasm] + 1.6633e-06 prot_Q6C823 [cytoplasm] + 1.6633e-06 prot_Q6C9G6 [cytoplasm] + 1.6633e-06 prot_Q6CGZ0 [cytoplasm] → fumarate [mitochondrion] + ubiquinol-6 [mitochondrion]
   Genes: YALI0A14784g and YALI0D11374g and YALI0E29667g and YALI0D23397g

33. fumarase (No1)
   fumarate [mitochondrion] + H2O [mitochondrion] + 1.3603e-06 prot_Q6CCT2 [cytoplasm] → (S)-malate [mitochondrion]
   Genes: YALI0C06776g

34. malate dehydrogenase (arm)
   (S)-malate + NAD → pmet_y000713  (mitochondrion)
   Genes: YALI0D16753g or YALI0E14190g

35. malate dehydrogenase (No1)
   pmet_y000713 [mitochondrion] + 1.5432e-05 prot_Q6C8V3 [cytoplasm] → H+ [mitochondrion] + NADH [mitochondrion] + oxaloacetate [mitochondrion]
   Genes: YALI0D16753g

36. 2-methylcitrate synthase (No1)
   H2O [mitochondrion] + oxaloacetate [mitochondrion] + propionyl-CoA [mitochondrion] + 1.2041e-06 prot_Q6C793 [cytoplasm] → 2-methylcitrate [mitochondrion] + CoA [mitochondrion] + H+ [mitochondrion]
   Genes: YALI0E02684g

37. malate dehydrogenase (reversible) (arm)
   H+ + NADH + oxaloacetate → pmet_y000713_REV  (mitochondrion)
   Genes: YALI0D16753g or YALI0E14190g

38. malate dehydrogenase (reversible) (No1)
   3.2413e-08 prot_Q6C8V3 [cytoplasm] + pmet_y000713_REV [mitochondrion] → (S)-malate [mitochondrion] + NAD [mitochondrion]
   Genes: YALI0D16753g

39. malic enzyme (NAD) (No1)
   (S)-malate [mitochondrion] + NAD [mitochondrion] + 5.0505e-06 prot_Q6C5F0 [cytoplasm] → CO2 [mitochondrion] + NADH [mitochondrion] + pyruvate [mitochondrion]
   Genes: YALI0E18634g

40. pyruvate dehydrogenase (No1)
   CoA [mitochondrion] + NAD [mitochondrion] + pyruvate [mitochondrion] + 3.9739e-06 prot_Q6C8C6 [cytoplasm] + 3.9739e-06 prot_Q6C0Y7 [cytoplasm] + 3.9739e-06 prot_Q6C4G4 [cytoplasm] + 3.9739e-06 prot_Q6C812 [cytoplasm] + 3.9739e-06 prot_Q6CF67 [cytoplasm] → acetyl-CoA [mitochondrion] + CO2 [mitochondrion] + NADH [mitochondrion]
   Genes: YALI0E27005g and YALI0F20702g and YALI0D20768g and YALI0B09845g and YALI0D23683g

41. malic enzyme (NADP) (No1)
   (S)-malate [mitochondrion] + NADP(+) [mitochondrion] + 5.0505e-06 prot_Q6C5F0 [cytoplasm] → CO2 [mitochondrion] + NADPH [mitochondrion] + pyruvate [mitochondrion]
   Genes: YALI0E18634g

42. fumarase (reversible) (No1)
   (S)-malate [mitochondrion] + 6.0386e-07 prot_Q6CCT2 [cytoplasm] → fumarate [mitochondrion] + H2O [mitochondrion]
   Genes: YALI0C06776g

43. succinate dehydrogenase (ubiquinone-6) (reversible) (No1)
   fumarate [mitochondrion] + ubiquinol-6 [mitochondrion] + 3.4897e-06 prot_Q6C450 [cytoplasm] + 3.4897e-06 prot_Q6C823 [cytoplasm] + 3.4897e-06 prot_Q6C9G6 [cytoplasm] + 3.4897e-06 prot_Q6CGZ0 [cytoplasm] → succinate [mitochondrion] + ubiquinone-6 [mitochondrion]
   Genes: YALI0A14784g and YALI0D11374g and YALI0E29667g and YALI0D23397g

44. malate dehydrogenase (reversible) (No2)
   3.2413e-08 prot_Q6C5X9 [cytoplasm] + pmet_y000713_REV [mitochondrion] → (S)-malate [mitochondrion] + NAD [mitochondrion]
   Genes: YALI0E14190g

45. malate dehydrogenase (No2)
   pmet_y000713 [mitochondrion] + 1.5432e-05 prot_Q6C5X9 [cytoplasm] → H+ [mitochondrion] + NADH [mitochondrion] + oxaloacetate [mitochondrion]
   Genes: YALI0E14190g

46. L-erythro-4-hydroxyglutamate:2-oxoglutarate aminotransferase (No2)
   8.6266e-07 prot_Q6BZZ9 [cytoplasm] + pmet_y000682 [mitochondrion] → L-glutamate [mitochondrion] + 4-hydroxy-2-oxoglutarate [mitochondrion]
   Genes: YALI0F29337g

47. aspartate transaminase (No2)
   4.8393e-07 prot_Q6BZZ9 [cytoplasm] + pmet_y000217 [mitochondrion] → 2-oxoglutarate [mitochondrion] + L-aspartate [mitochondrion]
   Genes: YALI0F29337g

48. isocitrate dehydrogenase (NAD+) (No2)
   pmet_y000658 [mitochondrion] + 9.2593e-06 prot_Q6CA33 [cytoplasm] + 9.2593e-06 prot_Q6C6Z1 [cytoplasm] → 2-oxoglutarate [mitochondrion] + CO2 [mitochondrion] + NADH [mitochondrion]
   Genes: YALI0E05137g and YALI0D06303g

49. isocitrate dehydrogenase (NAD+) (No3)
   pmet_y000658 [mitochondrion] + 9.2593e-06 prot_Q6C6Z1 [cytoplasm] → 2-oxoglutarate [mitochondrion] + CO2 [mitochondrion] + NADH [mitochondrion]
   Genes: YALI0E05137g

50. isocitrate dehydrogenase (No1)
   isocitrate [mitochondrion] + NADP(+) [mitochondrion] + 4.7646e-06 prot_Q6C2Y4 [cytoplasm] → 2-oxoglutarate [mitochondrion] + CO2 [mitochondrion] + NADPH [mitochondrion]
   Genes: YALI0F04095g

51. cis-aconitate(3-) to isocitrate (reversible) (arm)
   isocitrate → pmet_y000280_REV  (mitochondrion)
   Genes: YALI0D09361g or YALI0E14949g

52. cis-aconitate(3-) to isocitrate (reversible) (No1)
   0.00025253 prot_Q6C9P6 [cytoplasm] + pmet_y000280_REV [mitochondrion] → cis-aconitate [mitochondrion] + H2O [mitochondrion]
   Genes: YALI0D09361g

53. citrate to cis-aconitate(3-) (reversible) (arm)
   cis-aconitate + H2O → pmet_y000302_REV  (mitochondrion)
   Genes: YALI0D09361g or YALI0E14949g

54. citrate to cis-aconitate(3-) (reversible) (No1)
   8.4175e-05 prot_Q6C9P6 [cytoplasm] + pmet_y000302_REV [mitochondrion] → citrate [mitochondrion]
   Genes: YALI0D09361g

55. citrate to cis-aconitate(3-) (reversible) (No2)
   8.4175e-05 prot_Q6C5V2 [cytoplasm] + pmet_y000302_REV [mitochondrion] → citrate [mitochondrion]
   Genes: YALI0E14949g

56. cis-aconitate(3-) to isocitrate (reversible) (No2)
   0.00025253 prot_Q6C5V2 [cytoplasm] + pmet_y000280_REV [mitochondrion] → cis-aconitate [mitochondrion] + H2O [mitochondrion]
   Genes: YALI0E14949g

57. cis-aconitate(3-) to isocitrate (No2)
   pmet_y000280 [mitochondrion] + 8.4175e-05 prot_Q6C5V2 [cytoplasm] → isocitrate [mitochondrion]
   Genes: YALI0E14949g

58. citrate to cis-aconitate(3-) (No2)
   5.2411e-05 prot_Q6C5V2 [cytoplasm] + pmet_y000302 [mitochondrion] → cis-aconitate [mitochondrion] + H2O [mitochondrion]
   Genes: YALI0E14949g

59. acetyl-CoA synthetase nuclear (No1)
   ATP [nucleus] + CoA [nucleus] + acetate [nucleus] + 2.9551e-08 prot_Q6C2Q5 [cytoplasm] → acetyl-CoA [nucleus] + AMP [nucleus] + diphosphate [nucleus]
   Genes: YALI0F05962g

60. aldehyde dehydrogenase (2-methylbutanol, NAD) (No1)
   2-methylbutanal + H+ + NADH + 3.1281e-05 prot_F2Z678 → 2-methylbutanol + NAD  (cytoplasm)

61. aldehyde dehydrogenase (2-phenylethanol, NAD) (No1)
   H+ + NADH + phenylacetaldehyde + 3.1281e-05 prot_F2Z678 → 2-phenylethanol + NAD  (cytoplasm)

62. aldehyde dehydrogenase (isoamyl alcohol, NAD) (No1)
   3-methylbutanal + H+ + NADH + 3.1281e-05 prot_F2Z678 → isoamylol + NAD  (cytoplasm)

63. aldehyde dehydrogenase (isobutyl alcohol, NAD) (No1)
   H+ + isobutyraldehyde + NADH + 3.1281e-05 prot_F2Z678 → isobutanol + NAD  (cytoplasm)

64. aldehyde dehydrogenase (tryptophol, NAD) (No1)
   H+ + indol-3-ylacetaldehyde + NADH + 3.1281e-05 prot_F2Z678 → NAD + tryptophol  (cytoplasm)

65. catalase (arm)
   2 hydrogen peroxide → pmet_y000255  (cytoplasm)
   Genes: YALI0E34265g or YALI0E34749g or YALI0F30987g

66. catalase (No1)
   pmet_y000255 + 3.268e-10 prot_Q6C3J7 → 2 H2O + oxygen  (cytoplasm)
   Genes: YALI0E34265g

67. catalase (No2)
   pmet_y000255 + 3.268e-10 prot_Q6C3H7 → 2 H2O + oxygen  (cytoplasm)
   Genes: YALI0E34749g

68. catalase (No3)
   pmet_y000255 + 3.268e-10 prot_Q6BZT7 → 2 H2O + oxygen  (cytoplasm)
   Genes: YALI0F30987g

69. catalase (arm)
   2 hydrogen peroxide → pmet_y000256  (peroxisome)
   Genes: YALI0E34265g or YALI0E34749g or YALI0F30987g

70. catalase (No1)
   3.268e-10 prot_Q6C3J7 [cytoplasm] + pmet_y000256 [peroxisome] → 2 H2O [peroxisome] + oxygen [peroxisome]
   Genes: YALI0E34265g

71. catalase (No2)
   3.268e-10 prot_Q6C3H7 [cytoplasm] + pmet_y000256 [peroxisome] → 2 H2O [peroxisome] + oxygen [peroxisome]
   Genes: YALI0E34749g

72. catalase (No3)
   3.268e-10 prot_Q6BZT7 [cytoplasm] + pmet_y000256 [peroxisome] → 2 H2O [peroxisome] + oxygen [peroxisome]
   Genes: YALI0F30987g

73. cysteine synthase (No1)
   hydrogen sulfide + O-acetyl-L-serine + 1.1973e-06 prot_Q6C7U9 → acetate + H+ + L-cysteine  (cytoplasm)
   Genes: YALI0D25168g

74. acetyl-CoA synthetase (No1)
   acetate + ATP + CoA + 2.9551e-08 prot_Q6C2Q5 → acetyl-CoA + AMP + diphosphate  (cytoplasm)
   Genes: YALI0F05962g

75. acetyl-CoA C-acetyltransferase (No1)
   2 acetyl-CoA + 3.0864e-07 prot_Q6L8K7 → acetoacetyl-CoA + CoA  (cytoplasm)
   Genes: YALI0E11099g

76. malate synthase (arm)
   acetyl-CoA + glyoxylate + H2O → pmet_y000716  (cytoplasm)
   Genes: YALI0D19140g or YALI0E15708g

77. malate synthase (No1)
   pmet_y000716 + 1.7253e-06 prot_Q6C8J4 → (S)-malate + CoA + H+  (cytoplasm)
   Genes: YALI0D19140g

78. malate dehydrogenase, cytoplasmic (No1)
   (S)-malate + NAD + 1.5432e-05 prot_Q6C5X9 → H+ + NADH + oxaloacetate  (cytoplasm)
   Genes: YALI0E14190g

79. phosphoenolpyruvate carboxykinase (No1)
   ATP + oxaloacetate + 7.3099e-06 prot_Q6CBN4 → ADP + CO2 + phosphoenolpyruvate  (cytoplasm)
   Genes: YALI0C16995g

80. pyruvate kinase (No1)
   ADP + H+ + phosphoenolpyruvate + 1.1973e-06 prot_P30614 → ATP + pyruvate  (cytoplasm)
   Genes: YALI0F09185g

81. pyruvate carboxylase (arm)
   ATP + bicarbonate + pyruvate → pmet_y000958  (cytoplasm)
   Genes: YALI0C24101g or YALI0E07271g

82. pyruvate carboxylase (No1)
   pmet_y000958 + 4.6296e-06 prot_Q6CAV2 → ADP + H+ + oxaloacetate + phosphate  (cytoplasm)
   Genes: YALI0C24101g

83. aspartate transaminase (reversible) (arm)
   L-glutamate + oxaloacetate → pmet_y000216_REV  (cytoplasm)
   Genes: YALI0B02178g or YALI0F29337g

84. aspartate transaminase (reversible) (No1)
   4.8393e-07 prot_Q6CFZ7 + pmet_y000216_REV → 2-oxoglutarate + L-aspartate  (cytoplasm)
   Genes: YALI0B02178g

85. aspartate transaminase (arm)
   2-oxoglutarate + L-aspartate → pmet_y000216  (cytoplasm)
   Genes: YALI0B02178g or YALI0F29337g

86. aspartate transaminase (No1)
   pmet_y000216 + 8.6266e-07 prot_Q6CFZ7 → L-glutamate + oxaloacetate  (cytoplasm)
   Genes: YALI0B02178g

87. phosphoserine transaminase (No1)
   3-phospho-hydroxypyruvate + L-glutamate + 0.00011156 prot_Q6C2N1 → 2-oxoglutarate + 3-phospho-serine  (cytoplasm)
   Genes: YALI0F06468g

88. L-erythro-4-hydroxyglutamate:2-oxoglutarate aminotransferase (arm)
   2-oxoglutarate + erythro-4-hydroxy-L-glutamic acid → pmet_y000681  (cytoplasm)
   Genes: YALI0B02178g or YALI0F29337g

89. L-erythro-4-hydroxyglutamate:2-oxoglutarate aminotransferase (No1)
   8.6266e-07 prot_Q6CFZ7 + pmet_y000681 → L-glutamate + 4-hydroxy-2-oxoglutarate  (cytoplasm)
   Genes: YALI0B02178g

90. L-erythro-4-hydroxyglutamate:2-oxoglutarate aminotransferase (No2)
   8.6266e-07 prot_Q6BZZ9 + pmet_y000681 → L-glutamate + 4-hydroxy-2-oxoglutarate  (cytoplasm)
   Genes: YALI0F29337g

91. phosphoserine phosphatase (L-serine) (No1)
   3-phospho-serine + H2O + 3.4549e-07 prot_Q6CDX6 → L-serine + phosphate  (cytoplasm)
   Genes: YALI0B20438g

92. glycine hydroxymethyltransferase (arm)
   L-serine + THF → pmet_y000502  (cytoplasm)
   Genes: YALI0D22484g or YALI0E16346g

93. glycine hydroxymethyltransferase (No1)
   pmet_y000502 + 1.8519e-05 prot_Q6C859 → 5,10-methylenetetrahydrofolate + H2O + L-glycine  (cytoplasm)
   Genes: YALI0D22484g

94. 5,10-methylenetetrahydrofolate reductase (NADPH) (arm)
   5,10-methylenetetrahydrofolate + 2 H+ + NADPH → pmet_y000080  (cytoplasm)
   Genes: YALI0B00572g or YALI0B14465g

95. 5,10-methylenetetrahydrofolate reductase (NADPH) (No1)
   pmet_y000080 + 1.7361e-06 prot_Q6CG63 → 5-methyltetrahydrofolate + NADP(+)  (cytoplasm)
   Genes: YALI0B00572g

96. glucose 6-phosphate dehydrogenase (No1)
   D-glucose 6-phosphate + NADP(+) + 2.4691e-07 prot_Q6C4Y7 → 6-O-phosphono-D-glucono-1,5-lactone + H+ + NADPH  (cytoplasm)
   Genes: YALI0E22649g

97. 6-phosphogluconolactonase (arm)
   6-O-phosphono-D-glucono-1,5-lactone + H2O → pmet_y000091  (cytoplasm)
   Genes: YALI0C19085g or YALI0E11671g

98. 6-phosphogluconolactonase (No1)
   pmet_y000091 + 8.2268e-08 prot_Q6CBG4 → 6-phospho-D-gluconate + H+  (cytoplasm)
   Genes: YALI0C19085g

99. phosphogluconate dehydrogenase (No1)
   6-phospho-D-gluconate + NADP(+) + 3.8052e-06 prot_Q6CEH4 → CO2 + D-ribulose 5-phosphate + NADPH  (cytoplasm)
   Genes: YALI0B15598g

100. ribose-5-phosphate isomerase (No1)
   D-ribulose 5-phosphate + 0.00013889 prot_Q6CFH4 → ribose-5-phosphate  (cytoplasm)
   Genes: YALI0B06941g

101. phosphoribosylpyrophosphate synthetase (arm)
   ATP + ribose-5-phosphate → pmet_y000916  (cytoplasm)
   Genes: (YALI0E32351g and YALI0B00836g) or (YALI0F25047g and YALI0B13552g)

102. phosphoribosylpyrophosphate synthetase (No1)
   pmet_y000916 + 0.00042088 prot_Q6C3T1 + 0.00042088 prot_Q6CG51 → AMP + H+ + PRPP  (cytoplasm)
   Genes: YALI0E32351g and YALI0B00836g